Methylglyoxal degradation in Planoprotostelium fungivorum

Class: Secondary metabolite metabolism. Proteins placed by automatic annotation (unreviewed entries).

Sub-pathway: (R)-lactate from methylglyoxal
Step 1 of 2: lactoylglutathione lyase (EC 4.4.1.5). Genes: PROFUN_05124 (A0A2P6NRQ6)
  (R)-S-lactoylglutathione = methylglyoxal + glutathione [RHEA:19069]
